glucosinolate biosynthesis from tryptophan

Organism: Zea mays P39
Source: MaizeGDB_E2P2_P39 E2P2 pathway table (computationally predicted pathway/genome database)

Reaction steps:
1. L-tryptophan + dioxygen + NADPH => N-hydroxy-L-tryptophan + NADP+ + H2O (RXN-12061)
   no enzyme is linked to this step in the database
2. N-hydroxy-L-tryptophan + dioxygen + NADPH + H+ => N,N-dihydroxy-L-tryptophan + NADP+ + H2O (RXN-12062)
   no enzyme is linked to this step in the database
3. H+ + N,N-dihydroxy-L-tryptophan => (E)-indol-3-ylacetaldoxime + CO2 + H2O (RXN-12063; spontaneous)
4. (E)-indol-3-ylacetaldoxime + a reduced [NADPH-hemoprotein reductase] + dioxygen => 1-aci-nitro-2-(1H-indol-3-yl)ethane + an oxidized [NADPH-hemoprotein reductase] + H2O (RXN-11413)
   no enzyme is linked to this step in the database
5. 1-aci-nitro-2-(1H-indol-3-yl)ethane + glutathione => (E)-1-(glutathione-S-yl)-2-(1H-indol-3-yl)-acetohydroximate + H2O (RXN-11421; spontaneous)
6. (E)-1-(glutathione-S-yl)-2-(1H-indol-3-yl)-acetohydroximate + H2O => (E)-1-(glycylcystein-S-yl)-2-(1H-indol-3-yl)-acetohydroximate + L-glutamate (EC 3.4.19; RXN-11429)
   enzyme: enzyme, encoded by Zm00040ab056640, Zm00040ab106910, Zm00040ab106920, Zm00040ab220810, Zm00040ab231870
7. (E)-1-(glycylcystein-S-yl)-2-(1H-indol-3-yl)-acetohydroximate + H2O => H+ + (E)-2-(1H-indol-3-yl)-1-thioacetohydroximate + L-seryl-glycine (EC 4.4.1; RXN-11437)
   no enzyme is linked to this step in the database
8. UDP-α-D-glucose + (E)-2-(1H-indol-3-yl)-1-thioacetohydroximate => indolylmethyl-desulfoglucosinolate + UDP (EC 2.4.1.195; RXN-1442)
   no enzyme is linked to this step in the database
9. indolylmethyl-desulfoglucosinolate + 3'-phosphoadenylyl-sulfate => adenosine 3',5'-bisphosphate + H+ + glucobrassicin (EC 2.8.2.24; RXN-1443)
   enzyme: aromatic desulfoglucosinolate sulfotransferase, encoded by Zm00040ab056400
10. glucobrassicin + dioxygen + NADPH + H+ => 4-hydroxyglucobrassicin + NADP+ + H2O (EC 1.14.13; RXN-2162)
   no enzyme is linked to this step in the database
11. S-adenosyl-L-methionine + 4-hydroxyglucobrassicin => 4-methyoxyglucobrassicin + S-adenosyl-L-homocysteine + H+ (EC 2.1.1; RXN-2163)
   no enzyme is linked to this step in the database
12. glucobrassicin + dioxygen + NADPH + H+ => 1-hydroxy-glucobrassicin + NADP+ + H2O (EC 1.14.13; RXN-18166)
   no enzyme is linked to this step in the database
   follows step 9
13. S-adenosyl-L-methionine + 1-hydroxy-glucobrassicin => neoglucobrassicin + S-adenosyl-L-homocysteine + H+ (EC 2.1.1; RXN-2161)
   no enzyme is linked to this step in the database

Genes (6): Zm00040ab056640, Zm00040ab106910, Zm00040ab106920, Zm00040ab220810, Zm00040ab231870, Zm00040ab056400

Identifier: PWY-601
Synonyms: indolylmethyl glucosinolate biosynthesis
Pathway class: Glucosinolate Biosynthesis
Evidence in the reference record: experimental
References: PMID 12049923, 12464638, 10681464, 10922360, 12970475, 19483696, 20303821

Summary (from the reference record of this pathway):
Glucosinolates are secondary metabolites in the order of Capparales that includes families such as Brassicaceae. Glucosinolates are stored in the vacuole and come into contact with the enzyme myrosinase upon breakage of the cell. Myrosinase de-glucosylates the glucosinolates which causes them to re-arrange into nitriles, isothiocyanates and thiocyanates. The precise product that is formed depends on the glucosinolate and whether an epithiospecifier protein is present. The breakdown products give the typical sharp taste and odor to many of the members of brassicaceae that are used as spices such as raddish and mustard. Arabidopsis has been shown to accumulate at least 23 different glucosinolates; they accumulate in both seeds and leaves. Glucosinolates are grouped into aliphatic, aromatic, and indolic glucosinolates, depending on whether they are derived from methionine, phenylalanine and tyrosine, or tryptophan. For an excellent review, see [PMID 12049923]. Indolylmethyl glucosinolates are found mainly in leaves. The conversion of aldoxime to thiohydroximate in glucosinolate biosynthesis involves the incorporation of reduced sulfur. Cysteine was previously suggested to be the sulfur-donor. Recent evidence indicates, however, glutathione is more likely to be the sulfur-donating molecule [PMID 19483696].
